Histidine metabolism - Chelatococcus daeguensis
KEGG pathway cdq00340
Organism: Chelatococcus daeguensis (Prokaryotes > Bacteria > Alphaproteobacteria > Chelatococcus)
Genes are placed on KEGG's reference pathway by orthology. The organism may not use every step.
Class: Metabolism > Amino acid metabolism

Histidine biosynthesis, PRPP => histidine (module M00026, complete in this genome):
(1) 5-Phospho-alpha-D-ribose 1-diphosphate <=> 1-(5-Phospho-D-ribosyl)-ATP. 1-(5-Phospho-D-ribosyl)-ATP + Diphosphate <=> ATP + 5-Phospho-alpha-D-ribose 1-diphosphate (R01071, EC 2.4.2.17). Catalysed by ATP phosphoribosyltransferase: BOQ54_05485; ATP phosphoribosyltransferase regulatory subunit: BOQ54_05490.
(2) 1-(5-Phospho-D-ribosyl)-ATP => Phosphoribosyl-AMP. 1-(5-Phospho-D-ribosyl)-ATP + H2O <=> Phosphoribosyl-AMP + Diphosphate (R04035, EC 3.6.1.31). Catalysed by phosphoribosyl-ATP pyrophosphohydrolase: BOQ54_00845.
(3) Phosphoribosyl-AMP => 5-(5-Phospho-D-ribosylaminoformimino)-1-(5-phosphoribosyl)-imidazole-4-carboxamide. Phosphoribosyl-AMP + H2O <=> 5-(5-Phospho-D-ribosylaminoformimino)-1-(5-phosphoribosyl)-imidazole-4-carboxamide (R04037, EC 3.5.4.19). Catalysed by phosphoribosyl-AMP cyclohydrolase: BOQ54_11650.
(4) 5-(5-Phospho-D-ribosylaminoformimino)-1-(5-phosphoribosyl)-imidazole-4-carboxamide <=> N-(5'-Phospho-D-1'-ribulosylformimino)-5-amino-1-(5''-phospho-D-ribosyl)-4-imidazolecarboxamide (R04640, EC 5.3.1.16). Catalysed by phosphoribosylformimino-5-aminoimidazole carboxamide ribotide isomerase: BOQ54_00855.
(5) N-(5'-Phospho-D-1'-ribulosylformimino)-5-amino-1-(5''-phospho-D-ribosyl)-4-imidazolecarboxamide => D-erythro-1-(Imidazol-4-yl)glycerol 3-phosphate. N-(5'-Phospho-D-1'-ribulosylformimino)-5-amino-1-(5''-phospho-D-ribosyl)-4-imidazolecarboxamide + L-Glutamine <=> D-erythro-1-(Imidazol-4-yl)glycerol 3-phosphate + 1-(5'-Phosphoribosyl)-5-amino-4-imidazolecarboxamide + L-Glutamate (R04558, EC 4.3.2.10). Catalysed by imidazole glycerol-phosphate synthase subunit HisF: BOQ54_00850; imidazole glycerol-phosphate synthase subunit HisH: BOQ54_00860.
(6) D-erythro-1-(Imidazol-4-yl)glycerol 3-phosphate => 3-(Imidazol-4-yl)-2-oxopropyl phosphate. D-erythro-1-(Imidazol-4-yl)glycerol 3-phosphate <=> 3-(Imidazol-4-yl)-2-oxopropyl phosphate + H2O (R03457, EC 4.2.1.19). Catalysed by imidazoleglycerol-phosphate dehydratase: BOQ54_00870.
(7) 3-(Imidazol-4-yl)-2-oxopropyl phosphate <=> L-Histidinol phosphate. L-Histidinol phosphate + 2-Oxoglutarate <=> 3-(Imidazol-4-yl)-2-oxopropyl phosphate + L-Glutamate (R03243, EC 2.6.1.9). Catalysed by histidinol-phosphate aminotransferase: BOQ54_02840.
(8) L-Histidinol phosphate => L-Histidinol. L-Histidinol phosphate + H2O <=> L-Histidinol + Orthophosphate (R03013, EC 3.1.3.15). Catalysed by histidinol-phosphatase: BOQ54_14080.
(9) L-Histidinol => L-Histidinal. L-Histidinol + NAD+ <=> L-Histidinal + NADH + H+ (R03012, EC 1.1.1.23). Catalysed by histidinol dehydrogenase: BOQ54_03765.
(10) L-Histidinal => L-Histidine. L-Histidinal + H2O + NAD+ <=> L-Histidine + NADH + H+ (R01163, EC 1.1.1.23). Catalysed by histidinol dehydrogenase: BOQ54_03765.

Histidine degradation, histidine => N-formiminoglutamate => glutamate (module M00045, complete in this genome):
(1) L-Histidine => Urocanate. L-Histidine <=> Urocanate + Ammonia (R01168, EC 4.3.1.3). Catalysed by histidine ammonia-lyase: BOQ54_10755.
(2) Urocanate => 4-Imidazolone-5-propanoate. 4-Imidazolone-5-propanoate <=> Urocanate + H2O (R02914, EC 4.2.1.49). Catalysed by urocanate hydratase: BOQ54_10765.
(3) 4-Imidazolone-5-propanoate => N-Formimino-L-glutamate. 4-Imidazolone-5-propanoate + H2O <=> N-Formimino-L-glutamate (R02288, EC 3.5.2.7). Catalysed by imidazolonepropionase: BOQ54_10750.
(4) N-Formimino-L-glutamate => N-Formyl-L-glutamate. N-Formimino-L-glutamate + H2O <=> N-Formyl-L-glutamate + Ammonia (R02286, EC 3.5.3.13). Catalysed by formimidoylglutamate deiminase: BOQ54_10745.
(5) N-Formyl-L-glutamate => L-Glutamate. N-Formyl-L-glutamate + H2O <=> Formate + L-Glutamate (R00525, EC 3.5.1.68). Catalysed by N-formylglutamate deformylase: BOQ54_10760.

Further reactions:
  Imidazole-4-acetaldehyde => Imidazole-4-acetate. Imidazole-4-acetaldehyde + NAD+ + H2O <=> Imidazole-4-acetate + NADH + H+ (R04065, EC 1.2.1.3). Catalysed by aldehyde dehydrogenase (NAD+): BOQ54_17645, BOQ54_10980, BOQ54_17310.

Modules complete in this genome:
  Histidine biosynthesis, PRPP => histidine (M00026)
  Histidine degradation, histidine => N-formiminoglutamate => glutamate (M00045)
